MapMan bin: Carbohydrate metabolism > starch metabolism > degradation > maltose metabolism > cytosolic glucanotransferase (DPE2)
Species: Medicago truncatula
Database: MapMan bin assignment (PLAZA 5.0)
Identifier: 3.2.3.5.1
Parent bin: Carbohydrate metabolism > starch metabolism > degradation > maltose metabolism

Genes assigned to this bin (1):
- Medtr7g088740
